L-threonine degradation via oxydo-reductase pathway in Flavobacterium araucananum

Class: Amino-acid degradation. Proteins placed by automatic annotation (unreviewed entries).

Sub-pathway: glycine from L-threonine
Step 2 of 2: glycine C-acetyltransferase (EC 2.3.1.29). Genes: kbl (B0A64_07040, A0A227PEV9)
  glycine + acetyl-CoA = (2S)-2-amino-3-oxobutanoate + CoA [RHEA:20736]
